Organism: Alkalicoccus urumqiensis. Proteins placed by automatic annotation (unreviewed entries).

Sub-pathway: (S)-malate from fumarate
Step 1 of 1: fumarate hydratase (EC 4.2.1.2). Genes: fumC (C6I21_02880, A0A2P6MKR5)
  (S)-malate = fumarate + H2O [RHEA:12460]

Sub-pathway: oxaloacetate from (S)-malate (quinone route)
Step 1 of 1: malate dehydrogenase (quinone) (EC 1.1.5.4). Genes: mqo (C6I21_04040, A0A2P6MJS5)
  (S)-malate + a quinone = a quinol + oxaloacetate [RHEA:46012]

Sub-pathway: isocitrate from oxaloacetate
Step 1 of 2: citrate synthase (unknown stereospecificity) (EC 2.3.3.16); citrate (Si)-synthase (EC 2.3.3.1). Genes: C6I21_15395 (A0A2P6MDF5)
  oxaloacetate + acetyl-CoA + H2O = citrate + CoA + H(+) [RHEA:16845]
Step 2 of 2: aconitate hydratase (EC 4.2.1.3). Genes: acnA (C6I21_14735, A0A2P6MDU8)
  citrate = D-threo-isocitrate [RHEA:10336]

Sub-pathway: succinate from succinyl-CoA (ligase route)
Step 1 of 1: succinate--CoA ligase (ADP-forming) (EC 6.2.1.5); succinate--CoA ligase (GDP-forming) (EC 6.2.1.4). Genes: sucD (C6I21_10585, A0A2P6MG16), sucC (C6I21_10590, A0A2P6MG55)
  succinate + ATP + CoA = succinyl-CoA + ADP + phosphate [RHEA:17661]
  GTP + succinate + CoA = succinyl-CoA + GDP + phosphate [RHEA:22120]

Pathway: tricarboxylic acid cycle (carbohydrate metabolism) in Alkalicoccus urumqiensis.
